Malonyl-CoA biosynthesis in Thioalkalivibrio sulfidiphilus HL-EbGr7

Class: Lipid metabolism. Proteins placed by automatic annotation (unreviewed entries).

Sub-pathway: malonyl-CoA from acetyl-CoA
Step 1 of 1: biotin carboxylase (EC 6.3.4.14). Genes: Tgr7_1915 (B8GSY1), Tgr7_0368 (B8GUV5)
  N(6)-biotinyl-L-lysyl-[protein] + hydrogencarbonate + ATP = N(6)-carboxybiotinyl-L-lysyl-[protein] + ADP + phosphate + H(+) [RHEA:13501]
Step 1 of 1: acetyl-CoA carboxytransferase (EC 2.1.3.15). Genes: accD (Tgr7_1255, B8GQE6)
  N(6)-carboxybiotinyl-L-lysyl-[protein] + acetyl-CoA = N(6)-biotinyl-L-lysyl-[protein] + malonyl-CoA [RHEA:54728]
